Organism: Oryza sativa Japonica Group
Source: PlantRegMap (part 1 of 2)

Genes with the motif in their promoter (1863):
LOC_Os06g02350, LOC_Os05g46910, LOC_Os09g08450, LOC_Os12g17170, LOC_Os03g15100, LOC_Os03g60610, LOC_Os12g26010, LOC_Os06g21800, LOC_Os01g39200, LOC_Os05g31540, LOC_Os04g30050, LOC_Os01g53779, LOC_Os04g45850, LOC_Os01g23144, LOC_Os12g28780, LOC_Os11g27020, LOC_Os06g27400, LOC_Os11g48110, LOC_Os04g40530, LOC_Os07g44080, LOC_Os06g36910, LOC_Os01g54040, LOC_Os03g30300, LOC_Os01g03464, LOC_Os10g20310,
LOC_Os06g03682, LOC_Os01g32520, LOC_Os01g23530, LOC_Os03g29830, LOC_Os06g31110, LOC_Os10g14100, LOC_Os01g61360, LOC_Os01g38480, LOC_Os08g38360, LOC_Os04g50940, LOC_Os09g17830, LOC_Os03g57060, LOC_Os02g25449, LOC_Os08g36830, LOC_Os12g36160, LOC_Os08g26140, LOC_Os04g34930, LOC_Os01g21970, LOC_Os01g25470, LOC_Os12g39980, LOC_Os04g47220, LOC_Os05g06700, LOC_Os07g26610, LOC_Os04g28730, LOC_Os12g15640,
LOC_Os01g24470, LOC_Os02g36760, LOC_Os06g49220, LOC_Os06g33200, LOC_Os05g45670, LOC_Os03g63124, LOC_Os12g09190, LOC_Os07g47910, LOC_Os03g60500, LOC_Os12g35580, LOC_Os05g34630, PHT4;5, LOC_Os02g55649, LOC_Os10g37240, LOC_Os01g25230, LOC_Os08g26240, LOC_Os06g51390, LOC_Os01g40910, LOC_Os02g43550, LOC_Os08g25070, LOC_Os08g02460, LOC_Os06g36670, LOC_Os10g33170, LOC_Os03g35750, LOC_Os12g03210,
LOC_Os04g07700, LOC_Os11g33454, LOC_Os04g23460, LOC_Os03g29770, LOC_Os10g31864, LOC_Os10g39010, LOC_Os07g14710, LOC_Os01g53680, LOC_Os03g11520, LOC_Os08g04620, LOC_Os12g23690, LOC_Os01g35640, LOC_Os06g45450, LOC_Os01g73656, LOC_Os07g36920, LOC_Os12g06830, LOC_Os03g02939, LOC_Os11g02890, LOC_Os05g30530, LOC_Os05g48020, LOC_Os10g14160, LOC_Os11g19780, LOC_Os06g24890, LOC_Os09g31210, LOC_Os01g67710,
LOC_Os08g04650, LOC_Os07g47000, LOC_Os04g25780, LOC_Os01g17440, LOC_Os12g38270, LOC_Os02g03400, LOC_Os02g33110, LOC_Os06g44270, LOC_Os01g31910, LOC_Os09g32400, LOC_Os07g17860, LOC_Os04g55040, LOC_Os01g51440, LOC_Os06g11920, LOC_Os11g40530, LOC_Os11g07330, LOC_Os03g11260, LOC_Os03g06630, LOC_Os11g01010, LOC_Os08g42340, LOC_Os12g30960, LOC_Os06g11170, LOC_Os10g37800, LOC_Os01g58610, LOC_Os01g24750,
LOC_Os03g33580, LOC_Os10g36270, LOC_Os09g15389, LOC_Os04g44650, LOC_Os09g39060, LOC_Os08g40450, LOC_Os09g26680, LOC_Os03g14110, LOC_Os09g27900, LOC_Os10g34795, LOC_Os02g09300, LOC_Os11g17670, LOC_Os08g40010, LOC_Os02g21650, LOC_Os07g11360, LOC_Os06g45160, LOC_Os10g33380, LOC_Os11g03810, LOC_Os08g44015, LOC_Os06g31950, LOC_Os08g41590, LOC_Os08g40210, LOC_Os06g13310, LOC_Os09g16490, LOC_Os01g48640,
LOC_Os12g41810, LOC_Os01g35970, LOC_Os07g31610, LOC_Os01g72390, LOC_Os04g11800, LOC_Os02g31110, LOC_Os06g39120, LOC_Os03g31170, LOC_Os01g38840, LOC_Os02g35315, LOC_Os11g05040, LOC_Os06g10440, LOC_Os08g29615, LOC_Os10g23110, LOC_Os06g06720, LOC_Os02g58490, LOC_Os04g31210, LOC_Os07g10690, LOC_Os03g39090, LOC_Os03g02210, LOC_Os08g02050, LOC_Os08g09140, LOC_Os10g42320, LOC_Os08g40310, LOC_Os02g14990,
LOC_Os01g44140, LOC_Os10g35580, LOC_Os05g40360, LOC_Os08g08592, LOC_Os09g02360, LOC_Os02g29050, LOC_Os03g05480, LOC_Os03g16220, LOC_Os04g55950, LOC_Os06g25470, LOC_Os09g15520, LOC_Os05g45990, LOC_Os01g66690, LOC_Os05g27060, LOC_Os12g36700, LOC_Os06g44370, LOC_Os11g10460, LOC_Os08g07170, LOC_Os06g51220, LOC_Os05g48900, LOC_Os07g22070, LOC_Os08g07960, LOC_Os06g32150, LOC_Os06g24080, LOC_Os07g04320,
LOC_Os11g39140, LOC_Os04g35800, LOC_Os06g04490, LOC_Os11g06820, LOC_Os06g11790, LOC_Os07g09350, LOC_Os09g04140, LOC_Os03g14450, LOC_Os01g69960, LOC_Os08g35050, LOC_Os06g38360, LOC_Os10g10490, LOC_Os07g42600, LOC_Os05g28240, LOC_Os03g05130, LOC_Os12g40840, LOC_Os04g47790, LOC_Os08g33390, LOC_Os05g09550, LOC_Os06g16960, LOC_Os01g35120, LOC_Os11g19149, LOC_Os03g50480, LOC_Os02g39720, LOC_Os08g26390,
LOC_Os03g09840, LOC_Os04g48730, LOC_Os06g15800, LOC_Os02g25050, LOC_Os07g15640, LOC_Os07g44170, LOC_Os08g20590, LOC_Os05g15130, LOC_Os05g15090, LOC_Os12g09700, LOC_Os09g26530, LOC_Os02g48390, LOC_Os03g30420, LOC_Os02g47150, LOC_Os07g06950, LOC_Os07g31310, LOC_Os01g41310, LOC_Os03g31510, LOC_Os03g33837, LOC_Os08g08810, LOC_Os01g25280, LOC_Os04g42980, LOC_Os10g03420, LOC_Os01g48910, LOC_Os08g37940,
LOC_Os03g53700, LOC_Os10g29800, LOC_Os01g11990, LOC_Os08g11640, LOC_Os10g14170, LOC_Os01g51340, LOC_Os01g47180, LOC_Os08g26300, LOC_Os05g36340, LOC_Os10g03210, LOC_Os07g49370, LOC_Os07g06510, LOC_Os09g38420, LOC_Os04g08840, LOC_Os04g35610, LOC_Os11g15150, LOC_Os04g02980, LOC_Os07g49250, LOC_Os01g14230, LOC_Os11g09100, LOC_Os08g10450, LOC_Os06g05800, LOC_Os12g39540, LOC_Os05g10980, LOC_Os02g24760,
LOC_Os12g29730, LOC_Os10g11330, LOC_Os06g11520, LOC_Os01g42130, LOC_Os08g11340, LOC_Os03g47460, LOC_Os02g13930, LOC_Os07g09340, LOC_Os02g02750, LOC_Os01g31260, LOC_Os10g42170, LOC_Os05g30490, LOC_Os03g15840, LOC_Os09g32760, LOC_Os11g18194, LOC_Os08g09220, LOC_Os05g41060, LOC_Os03g46674, LOC_Os08g10190, LOC_Os08g18750, LOC_Os07g06530, LOC_Os11g29410, LOC_Os05g34120, LOC_Os08g07400, LOC_Os08g28520,
ChrSy.fgenesh.gene.32, LOC_Os01g16390, LOC_Os08g37700, LOC_Os03g58060, LOC_Os12g07190, LOC_Os08g12610, LOC_Os05g30610, LOC_Os04g57570, LOC_Os08g16330, LOC_Os05g05300, LOC_Os10g03410, LOC_Os04g32600, LOC_Os08g04890, LOC_Os02g26260, LOC_Os02g35130, LOC_Os01g70940, LOC_Os08g33270, LOC_Os08g28110, LOC_Os06g08770, LOC_Os08g40240, LOC_Os01g57770, LOC_Os01g73060, LOC_Os12g38230, LOC_Os07g48030, LOC_Os04g09430,
LOC_Os10g36670, LOC_Os10g18350, LOC_Os09g19900, LOC_Os02g11740, LOC_Os04g05490, LOC_Os05g19460, LOC_Os08g07560, LOC_Os08g30230, LOC_Os03g07234, LOC_Os10g38020, LOC_Os04g38120, LOC_Os01g13570, LOC_Os08g25130, LOC_Os05g22490, LOC_Os05g05250, LOC_Os03g20590, LOC_Os04g41520, LOC_Os03g10650, LOC_Os05g02520, LOC_Os02g57290, LOC_Os07g16420, LOC_Os12g07740, LOC_Os11g41034, LOC_Os02g58660, LOC_Os01g35789,
LOC_Os04g35670, LOC_Os06g35220, LOC_Os06g50910, LOC_Os08g25590, LOC_Os12g39000, LOC_Os01g67270, LOC_Os01g06940, LOC_Os02g32180, LOC_Os07g08300, LOC_Os06g41750, LOC_Os08g18820, LOC_Os12g14610, LOC_Os01g70430, LOC_Os11g43400, LOC_Os11g08445, LOC_Os12g04720, LOC_Os05g33190, LOC_Os03g61210, LOC_Os01g49180, LOC_Os03g32499, LOC_Os06g18810, LOC_Os05g09600, LOC_Os07g24680, LOC_Os01g01660, LOC_Os03g19620,
LOC_Os07g46430, LOC_Os02g48770, LOC_Os10g09740, LOC_Os01g36590, LOC_Os10g05940, LOC_Os06g48520, LOC_Os04g17550, LOC_Os05g01750, LOC_Os03g58960, LOC_Os07g27330, LOC_Os01g28989, LOC_Os01g34400, LOC_Os06g20430, LOC_Os08g04050, LOC_Os08g31070, LOC_Os07g18350, LOC_Os05g27110, LOC_Os11g33394, LOC_Os06g13270, LOC_Os12g15505, LOC_Os01g49340, LOC_Os06g38220, LOC_Os02g25870, LOC_Os03g16350, LOC_Os02g08480,
LOC_Os02g18720, LOC_Os09g07294, LOC_Os05g11250, LOC_Os01g32650, LOC_Os11g37520, LOC_Os08g02040, LOC_Os07g23730, LOC_Os04g08310, LOC_Os05g03240, LOC_Os10g17090, LOC_Os06g19660, LOC_Os01g51170, LOC_Os01g54190, LOC_Os02g42910, LOC_Os03g45130, LOC_Os02g12270, LOC_Os05g41390, LOC_Os11g20160, LOC_Os11g07430, LOC_Os12g31850, LOC_Os01g17410, LOC_Os08g04210, LOC_Os05g34040, LOC_Os05g03830, LOC_Os02g42790,
LOC_Os08g20480, LOC_Os12g13440, LOC_Os03g11130, LOC_Os12g28137, LOC_Os04g52130, LOC_Os02g54900, LOC_Os12g03260, LOC_Os08g26685, LOC_Os10g34180, LOC_Os07g40710, LOC_Os06g37700, LOC_Os01g41860, LOC_Os12g11100, LOC_Os06g33980, LOC_Os06g31920, LOC_Os12g44150, LOC_Os03g50850, LOC_Os05g03330, LOC_Os06g43920, LOC_Os03g32420, LOC_Os12g09060, LOC_Os12g18540, LOC_Os05g01860, LOC_Os01g08620, LOC_Os07g03350,
LOC_Os06g13360, LOC_Os11g19990, LOC_Os04g17290, LOC_Os01g45480, LOC_Os04g38940, LOC_Os12g36910, LOC_Os12g33415, LOC_Os11g36060, LOC_Os05g03380, LOC_Os05g39830, LOC_Os12g13720, LOC_Os01g73940, LOC_Os09g29870, LOC_Os01g13540, LOC_Os05g12180, LOC_Os10g30156, LOC_Os05g19410, LOC_Os11g24910, LOC_Os05g25990, LOC_Os09g24924, ChrSy.fgenesh.gene.18, LOC_Os05g25960, LOC_Os08g05190, LOC_Os08g44250, LOC_Os02g54300,
LOC_Os05g15150, LOC_Os11g43870, LOC_Os05g01010, LOC_Os01g43130, LOC_Os08g43020, LOC_Os12g09180, LOC_Os07g44470, LOC_Os03g26030, LOC_Os12g33170, LOC_Os04g28260, LOC_Os02g20470, LOC_Os03g31730, LOC_Os02g57090, LOC_Os12g42760, LOC_Os11g39490, LOC_Os10g03230, LOC_Os07g22270, LOC_Os12g43760, LOC_Os06g08540, LOC_Os02g40280, ASA2, LOC_Os06g46930, LOC_Os03g07800, LOC_Os03g62820, LOC_Os04g30510,
LOC_Os09g38920, LOC_Os10g12548, LOC_Os11g07950, LOC_Os01g55770, LOC_Os08g09590, LOC_Os02g02380, LOC_Os12g17530, LOC_Os09g37000, LOC_Os09g15775, LOC_Os11g08970, LOC_Os10g36360, LOC_Os10g32600, LOC_Os08g18740, LOC_Os06g01770, LOC_Os08g02120, LOC_Os02g42880, LOC_Os08g02640, LOC_Os05g08670, LOC_Os07g14540, LOC_Os07g33280, LOC_Os10g30870, LOC_Os12g35670, LOC_Os03g23000, LOC_Os01g01360, LOC_Os10g34960,
LOC_Os02g49310, LOC_Os10g03910, LOC_Os09g07400, LOC_Os05g01635, LOC_Os09g11240, LOC_Os01g55610, LOC_Os03g55620, LOC_Os11g12490, LOC_Os11g07850, LOC_Os03g13260, LOC_Os11g24824, LOC_Os07g26410, LOC_Os07g14470, LOC_Os06g20550, LOC_Os12g11930, LOC_Os07g36260, LOC_Os04g10860, LOC_Os03g59100, LOC_Os06g34180, LOC_Os04g58630, LOC_Os09g11230, LOC_Os05g32350, LOC_Os12g09600, LOC_Os01g47840, LOC_Os04g27060,
LOC_Os02g01200, LOC_Os10g20670, LOC_Os01g38920, LOC_Os10g20070, LOC_Os08g29630, LOC_Os02g43280, LOC_Os03g23110, LOC_Os09g08140, LOC_Os08g08655, LOC_Os03g60400, LOC_Os03g16080, LOC_Os02g53140, LOC_Os02g54430, LOC_Os07g35510, LOC_Os01g53020, LOC_Os05g48230, LOC_Os06g02380, LOC_Os08g13660, LOC_Os01g24100, LOC_Os11g03600, LOC_Os05g24880, LOC_Os03g11570, LOC_Os04g14020, LOC_Os07g37730, LOC_Os12g24450,
LOC_Os12g13350, LOC_Os06g50070, LOC_Os02g40350, LOC_Os11g13940, LOC_Os05g40680, LOC_Os08g14440, LOC_Os01g37842, LOC_Os03g51030, LOC_Os04g32810, LOC_Os06g25320, LOC_Os02g16350, LOC_Os06g28524, LOC_Os05g23820, LOC_Os10g12400, LOC_Os02g36470, LOC_Os03g35600, LOC_Os04g58620, LOC_Os02g49530, LOC_Os09g34900, LOC_Os04g03470, LOC_Os09g10730, LOC_Os11g32430, LOC_Os02g57760, LOC_Os11g09020, LOC_Os02g56290,
LOC_Os11g10770, LOC_Os02g47830, LOC_Os07g01600, LOC_Os12g43850, LOC_Os10g37330, LOC_Os08g18800, LOC_Os07g14900, LOC_Os10g42550, LOC_Os09g13870, LOC_Os01g25920, LOC_Os03g43490, LOC_Os11g06490, LOC_Os03g07990, LOC_Os07g36240, LOC_Os06g37140, LOC_Os10g20190, LOC_Os09g20700, LOC_Os04g25800, LOC_Os06g31100, LOC_Os08g02560, LOC_Os05g08260, LOC_Os06g41640, LOC_Os02g55810, LOC_Os05g16280, LOC_Os06g42430,
LOC_Os09g17730, LOC_Os04g55430, LOC_Os08g04710, LOC_Os03g42990, LOC_Os01g06260, LOC_Os10g06030, LOC_Os08g40840, LOC_Os11g04790, LOC_Os11g08980, LOC_Os09g16449, LOC_Os08g14730, LOC_Os03g53480, LOC_Os02g13300, LOC_Os07g10160, LOC_Os03g17920, LOC_Os06g14930, LOC_Os03g59620, LOC_Os09g12580, LOC_Os11g19864, LOC_Os02g05820, LOC_Os08g08410, LOC_Os01g38380, LOC_Os06g21260, LOC_Os04g20880, LOC_Os01g02100,
LOC_Os07g16260, LOC_Os07g13920, LOC_Os07g02770, LOC_Os02g52350, LOC_Os03g36720, LOC_Os12g25770, LOC_Os04g08200, LOC_Os03g25110, LOC_Os01g59920, LOC_Os02g03390, LOC_Os03g12720, LOC_Os07g37090, LOC_Os08g41250, LOC_Os06g06340, LOC_Os04g45180, LOC_Os12g17090, LOC_Os09g38350, LOC_Os05g30350, LOC_Os04g06630, LOC_Os03g22490, LOC_Os08g02110, LOC_Os01g67920, LOC_Os11g38710, LOC_Os11g47448, LOC_Os09g29660,
LOC_Os08g26950, LOC_Os02g25980, LOC_Os10g12650, LOC_Os06g02940, LOC_Os08g34900, LOC_Os12g03940, LOC_Os01g13350, LOC_Os05g39860, LOC_Os01g41900, LOC_Os02g47460, LOC_Os07g13980, LOC_Os06g06200, LOC_Os02g46630, LOC_Os11g22404, LOC_Os09g21210, LOC_Os02g56890, LOC_Os03g46710, LOC_Os04g01874, LOC_Os12g30190, LOC_Os09g21990, LOC_Os02g07680, LOC_Os07g43170, LOC_Os11g22810, LOC_Os01g66010, LOC_Os07g25390,
LOC_Os09g17640, LOC_Os10g34896, LOC_Os06g01730, LOC_Os03g60580, LOC_Os10g21660, LOC_Os08g40940, LOC_Os07g48770, LOC_Os08g44420, LOC_Os02g25710, LOC_Os06g39030, LOC_Os04g56280, LOC_Os02g39050, LOC_Os01g32930, LOC_Os03g57070, LOC_Os06g46880, LOC_Os11g33360, LOC_Os07g25450, LOC_Os03g61110, LOC_Os06g04560, LOC_Os01g21000, LOC_Os12g38850, LOC_Os08g04230, LOC_Os01g72260, LOC_Os09g08120, LOC_Os03g25010,
LOC_Os07g35790, LOC_Os10g25630, LOC_Os11g13810, LOC_Os03g25820, LOC_Os04g24850, LOC_Os12g16220, LOC_Os05g01170, LOC_Os02g07020, LOC_Os04g33290, LOC_Os07g21970, LOC_Os04g56520, LOC_Os02g25470, LOC_Os02g26230, LOC_Os05g35110, LOC_Os05g31380, LOC_Os03g13860, LOC_Os03g61870, LOC_Os08g42370, LOC_Os07g19250, LOC_Os04g56560, LOC_Os06g09560, LOC_Os05g48010, LOC_Os11g44590, LOC_Os07g09914, LOC_Os08g18720,
LOC_Os11g42270, LOC_Os01g70720, LOC_Os06g13350, LOC_Os05g25830, LOC_Os06g21740, LOC_Os02g08490, LOC_Os11g35790, LOC_Os07g35800, LOC_Os01g08280, LOC_Os06g13070, LOC_Os08g27824, LOC_Os05g48970, LOC_Os10g12130, LOC_Os05g05130, LOC_Os12g29980, LOC_Os02g40710, LOC_Os03g60650, LOC_Os12g39830, LOC_Os10g39936, LOC_Os08g11470, LOC_Os01g39920, LOC_Os05g08250, LOC_Os10g31930, LOC_Os05g21200, LOC_Os02g54240,
LOC_Os05g22314, LOC_Os12g34370, LOC_Os05g19660, LOC_Os01g41610, LOC_Os02g20760, LOC_Os02g27220, LOC_Os03g02200, LOC_Os03g61850, LOC_Os12g10430, LOC_Os10g25450, LOC_Os03g39100, LOC_Os11g41400, LOC_Os02g12720, LOC_Os07g27230, LOC_Os05g49860, LOC_Os09g30270, LOC_Os10g35220, LOC_Os02g46480, LOC_Os07g12130, LOC_Os07g31280, LOC_Os06g02420, LOC_Os01g36560, LOC_Os10g21000, LOC_Os10g20040, LOC_Os06g19740,
LOC_Os08g39240, LOC_Os03g35894, LOC_Os05g07680, LOC_Os03g29520, LOC_Os06g47860, LOC_Os01g35410, LOC_Os02g46800, LOC_Os11g26450, LOC_Os06g09350, LOC_Os05g19974, LOC_Os11g12390, LOC_Os08g30250, LOC_Os07g10570, LOC_Os09g25260, LOC_Os07g42760, LOC_Os10g16720, LOC_Os12g23450, LOC_Os10g26164, LOC_Os09g03370, LOC_Os03g25304, LOC_Os11g12500, LOC_Os04g42530, LOC_Os06g08730, LOC_Os04g22980, LOC_Os01g15039,
LOC_Os01g62850, LOC_Os05g49420, LOC_Os04g29150, LOC_Os01g35910, LOC_Os10g40030, LOC_Os05g07870, LOC_Os10g12320, LOC_Os04g35290, LOC_Os11g19430, LOC_Os05g32320, LOC_Os09g13890, LOC_Os05g06350, LOC_Os11g38880, LOC_Os07g33560, LOC_Os02g19470, LOC_Os07g29280, LOC_Os12g18430, LOC_Os04g08550, LOC_Os05g22700, LOC_Os06g48355, LOC_Os01g19610, LOC_Os12g28820, LOC_Os11g07010, LOC_Os02g56420, LOC_Os01g59350,
LOC_Os02g07760, LOC_Os07g42250, LOC_Os04g55270, LOC_Os01g66760, LOC_Os01g16350, LOC_Os07g12260, LOC_Os05g43950, LOC_Os06g42050, LOC_Os02g01440, LOC_Os01g51820, LOC_Os01g71599, LOC_Os05g07780, LOC_Os01g58560, LOC_Os02g18590, LOC_Os12g30750, LOC_Os03g49380, LOC_Os06g08580, LOC_Os01g42650, LOC_Os06g02630, LOC_Os08g20636, LOC_Os12g01010, LOC_Os04g51710, LOC_Os12g01270, LOC_Os08g16180, LOC_Os09g18290,
LOC_Os06g38990, LOC_Os07g03860, LOC_Os08g36010, LOC_Os02g22410, LOC_Os12g38290, LOC_Os11g07100, LOC_Os05g48810, LOC_Os07g43340, LOC_Os09g07040, LOC_Os08g13670, LOC_Os04g11990, LOC_Os03g52400, LOC_Os01g70650, LOC_Os05g03200, LOC_Os10g28710, LOC_Os10g21180, LOC_Os09g26940, ChrSy.fgenesh.gene.65, LOC_Os09g25625, LOC_Os11g35120, LOC_Os11g08990, LOC_Os03g24440, LOC_Os12g12270, LOC_Os02g15740, LOC_Os01g18530,
LOC_Os01g07670, LOC_Os05g38984, LOC_Os10g35470, LOC_Os09g37510, LOC_Os10g06939, LOC_Os11g05830, LOC_Os09g34214, LOC_Os10g17520, LOC_Os12g40880, LOC_Os11g36000, LOC_Os05g10320, LOC_Os03g22250, LOC_Os02g43790, LOC_Os07g11320, LOC_Os08g02354, LOC_Os07g35100, LOC_Os05g04400, LOC_Os03g48150, LOC_Os02g06700, LOC_Os09g04810, LOC_Os02g01480, LOC_Os11g18990, LOC_Os05g32240, LOC_Os02g31200, LOC_Os01g51590,
LOC_Os08g16940, LOC_Os01g15550, LOC_Os04g20860, LOC_Os01g70220, LOC_Os09g13390, LOC_Os04g55440, LOC_Os12g33165, LOC_Os08g08570, LOC_Os04g51870, LOC_Os02g56720, LOC_Os07g25910, LOC_Os02g23930, LOC_Os01g12260, LOC_Os02g27500, LOC_Os08g40350, LOC_Os06g22300, LOC_Os02g16180, LOC_Os12g43450, LOC_Os11g05520, LOC_Os04g24410, LOC_Os10g17840, LOC_Os10g09610, LOC_Os02g45110, LOC_Os08g12010, LOC_Os06g36950

Regulon: LOC_Os01g55580 targets
